One subsystem of Lelliottia_amnigena_S13_bc13_testmultiplegenomes (TheMEMOLab/SalmonMicrobialGenomeAtlas_SMGA), a genome-scale metabolic model of Lelliottia amnigena: 35 reactions and 16 genes.
The model file names no subsystems; reactions are grouped by the subsystem or pathway that their identifiers have in BiGG, VMH, KEGG or MetaCyc, so a group may be only a fragment of its pathway.

1. Acetyl CoA carbon dioxide ligase ADP forming, EC 6.4.1.2
   ATP + Bicarbonate + Acetyl-CoA -> H+ + ADP + Phosphate + Malonyl CoA  (cytosol)
   Genes: Lelliottia_amnigena_S13_bc13__testmultiplegenomes.RAST.CDS.3020 or Lelliottia_amnigena_S13_bc13__testmultiplegenomes.RAST.CDS.220

2. Malonyl CoA acyl carrier protein S malonyltransferase, EC 2.3.1.39, 2.3.1.85, 2.3.1.86
   H+ + Malonyl CoA + ACP <-> CoA + Malonyl-[acyl-carrier protein]  (cytosol)
   Genes: Lelliottia_amnigena_S13_bc13__testmultiplegenomes.RAST.CDS.2080 or (Lelliottia_amnigena_S13_bc13__testmultiplegenomes.RAST.CDS.4327 or Lelliottia_amnigena_S13_bc13__testmultiplegenomes.RAST.CDS.2082)

3. Octanoyl acyl carrier protein malonyl acyl carrier protein C acyltransferase decarboxylating, EC 2.3.1.179, 2.3.1.180, 2.3.1.41
   Octanoyl-ACP (n-C8:0ACP) + Malonyl-[acyl-carrier protein] -> CO2 + 3 Oxodecanoyl acyl carrier protein + ACP  (cytosol)
   Genes: Lelliottia_amnigena_S13_bc13__testmultiplegenomes.RAST.CDS.213 or (Lelliottia_amnigena_S13_bc13__testmultiplegenomes.RAST.CDS.2078 or Lelliottia_amnigena_S13_bc13__testmultiplegenomes.RAST.CDS.2079)

4. 3R 3 Hydroxydecanoyl acyl carrier protein NADP plus oxidoreductase, EC 1.1.1.100, 2.3.1.85, 2.3.1.86
   NADP+ + 3R 3 Hydroxydecanoyl acyl carrier protein <-> H+ + NADPH + 3 Oxodecanoyl acyl carrier protein  (cytosol)
   Genes: Lelliottia_amnigena_S13_bc13__testmultiplegenomes.RAST.CDS.2081

5. acetyl CoA acyl carrier protein S acetyltransferase, EC 2.3.1.179, 2.3.1.180, 2.3.1.38
   Acetyl-CoA + ACP <-> CoA + Acetyl-ACP  (cytosol)
   Genes: Lelliottia_amnigena_S13_bc13__testmultiplegenomes.RAST.CDS.2080

6. Acyl acyl carrier protein malonyl acyl carrier protein C acyltransferase decarboxylating, EC 2.3.1.179, 2.3.1.180, 2.3.1.41
   Malonyl-[acyl-carrier protein] + Acetyl-ACP -> CO2 + Acetoacetyl-ACP + ACP  (cytosol)
   Genes: Lelliottia_amnigena_S13_bc13__testmultiplegenomes.RAST.CDS.213 or (Lelliottia_amnigena_S13_bc13__testmultiplegenomes.RAST.CDS.2078 or Lelliottia_amnigena_S13_bc13__testmultiplegenomes.RAST.CDS.2079)

7. Acyl carrier protein acetyltransferase
   H+ + CoA + Palmitoyl-ACP (n-C16:0ACP) <-> Palmitoyl-CoA (n-C16:0CoA) + ACP  (cytosol)
   Genes: Lelliottia_amnigena_S13_bc13__testmultiplegenomes.RAST.CDS.4327 or Lelliottia_amnigena_S13_bc13__testmultiplegenomes.RAST.CDS.2082

8. 3R 3 Hydroxybutanoyl acyl carrier protein NADP plus oxidoreductase, EC 1.1.1.100, 2.3.1.85, 2.3.1.86
   NADP+ + 3R 3 Hydroxybutanoyl acyl carrier protein <-> NADPH + Acetoacetyl-ACP  (cytosol)
   Genes: Lelliottia_amnigena_S13_bc13__testmultiplegenomes.RAST.CDS.2081

9. Tetradecanoyl acyl carrier protein malonyl acyl carrier protein C acyltransferase decarboxylating, EC 2.3.1.179, 2.3.1.180, 2.3.1.41
   Myristoyl-ACP (n-C14:0ACP) + Malonyl-[acyl-carrier protein] -> CO2 + 3 Oxohexadecanoyl acp + ACP  (cytosol)
   Genes: Lelliottia_amnigena_S13_bc13__testmultiplegenomes.RAST.CDS.213 or (Lelliottia_amnigena_S13_bc13__testmultiplegenomes.RAST.CDS.2078 or Lelliottia_amnigena_S13_bc13__testmultiplegenomes.RAST.CDS.2079)

10. 3R 3 Hydroxypalmitoyl acyl carrier protein NADP plus oxidoreductase, EC 1.1.1.100, 2.3.1.85, 2.3.1.86
   NADP+ + 3R 3 Hydroxypalmitoyl acyl carrier protein <-> NADPH + 3 Oxohexadecanoyl acp  (cytosol)
   Genes: Lelliottia_amnigena_S13_bc13__testmultiplegenomes.RAST.CDS.2081

11. dodecanoyl acyl carrier protein malonyl acyl carrier protein C acyltransferase decarboxylating, EC 2.3.1.179, 2.3.1.180, 2.3.1.41
   Dodecanoyl-ACP (n-C12:0ACP) + Malonyl-[acyl-carrier protein] -> CO2 + 3 Oxotetradecanoyl acyl carrier protein + ACP  (cytosol)
   Genes: Lelliottia_amnigena_S13_bc13__testmultiplegenomes.RAST.CDS.213 or (Lelliottia_amnigena_S13_bc13__testmultiplegenomes.RAST.CDS.2078 or Lelliottia_amnigena_S13_bc13__testmultiplegenomes.RAST.CDS.2079)

12. 3R 3 Hydroxytetradecanoyl acyl carrier protein NADP plus oxidoreductase, EC 1.1.1.100, 2.3.1.85, 2.3.1.86
   NADP+ + (R)-3-Hydroxytetradecanoyl-[acyl-carrier protein] <-> NADPH + 3 Oxotetradecanoyl acyl carrier protein  (cytosol)
   Genes: Lelliottia_amnigena_S13_bc13__testmultiplegenomes.RAST.CDS.2081

13. butyryl acyl carrier protein malonyl acyl carrier protein C acyltransferase decarboxylating, EC 2.3.1.179, 2.3.1.180, 2.3.1.41
   Butyryl-ACP (n-C4:0ACP) + Malonyl-[acyl-carrier protein] -> CO2 + 3 Oxohexanoyl acyl carrier protein + ACP  (cytosol)
   Genes: Lelliottia_amnigena_S13_bc13__testmultiplegenomes.RAST.CDS.213 or (Lelliottia_amnigena_S13_bc13__testmultiplegenomes.RAST.CDS.2078 or Lelliottia_amnigena_S13_bc13__testmultiplegenomes.RAST.CDS.2079)

14. 3R 3 Hydroxyhexanoyl acyl carrier protein NADP plus oxidoreductase, EC 1.1.1.100, 2.3.1.85, 2.3.1.86
   NADP+ + 3 Hydroxyhexanoyl acp <-> NADPH + 3 Oxohexanoyl acyl carrier protein  (cytosol)
   Genes: Lelliottia_amnigena_S13_bc13__testmultiplegenomes.RAST.CDS.2081

15. Decanoyl acyl carrier protein malonyl acyl carrier protein C acyltransferase decarboxylating, EC 2.3.1.179, 2.3.1.180, 2.3.1.41
   Decanoyl-ACP (n-C10:0ACP) + Malonyl-[acyl-carrier protein] -> CO2 + 3 Oxododecanoyl acyl carrier protein + ACP  (cytosol)
   Genes: Lelliottia_amnigena_S13_bc13__testmultiplegenomes.RAST.CDS.213 or (Lelliottia_amnigena_S13_bc13__testmultiplegenomes.RAST.CDS.2079 or Lelliottia_amnigena_S13_bc13__testmultiplegenomes.RAST.CDS.2078)

16. 3R 3 Hydroxydodecanoyl acyl carrier protein NADP plus oxidoreductase, EC 1.1.1.100, 2.3.1.85, 2.3.1.86
   NADP+ + 3 Hydroxydodecanoyl acyl carrier protein <-> NADPH + 3 Oxododecanoyl acyl carrier protein  (cytosol)
   Genes: Lelliottia_amnigena_S13_bc13__testmultiplegenomes.RAST.CDS.2081

17. hexanoyl acyl carrier protein malonyl acyl carrier protein C acyltransferase decarboxylating, EC 2.3.1.179, 2.3.1.180, 2.3.1.41
   H+ + Hexanoyl-ACP (n-C6:0ACP) + Malonyl-[acyl-carrier protein] -> CO2 + 3 Oxooctanoyl acyl carrier protein + ACP  (cytosol)
   Genes: Lelliottia_amnigena_S13_bc13__testmultiplegenomes.RAST.CDS.213 or (Lelliottia_amnigena_S13_bc13__testmultiplegenomes.RAST.CDS.2078 or Lelliottia_amnigena_S13_bc13__testmultiplegenomes.RAST.CDS.2079)

18. 3R 3 Hydroxyoctanoyl acyl carrier protein NADP plus oxidoreductase, EC 1.1.1.100, 2.3.1.85, 2.3.1.86
   NADP+ + 3 Hydroxyoctanoyl acyl carrier protein <-> H+ + NADPH + 3 Oxooctanoyl acyl carrier protein  (cytosol)
   Genes: Lelliottia_amnigena_S13_bc13__testmultiplegenomes.RAST.CDS.2081

19. FabH, EC 2.3.1.180
   Acetyl-CoA + Malonyl-[acyl-carrier protein] -> CO2 + CoA + Acetoacetyl-ACP  (cytosol)
   Genes: Lelliottia_amnigena_S13_bc13__testmultiplegenomes.RAST.CDS.2084 or Lelliottia_amnigena_S13_bc13__testmultiplegenomes.RAST.CDS.2083

20. Palmitate CoA ligase AMP forming, EC 6.2.1.3
   ATP + CoA + Hexadecanoate (n-C16:0) -> H+ + Diphosphate + AMP + Palmitoyl-CoA (n-C16:0CoA)  (cytosol)
   Genes: Lelliottia_amnigena_S13_bc13__testmultiplegenomes.RAST.CDS.860 or Lelliottia_amnigena_S13_bc13__testmultiplegenomes.RAST.CDS.1751

21. 3R 3 Hydroxybutanoyl acyl carrier protein hydro lyase, EC 4.2.1.58
   3R 3 Hydroxybutanoyl acyl carrier protein <-> H2O + But-2-enoyl-[acyl-carrier protein]  (cytosol)
   Genes: Lelliottia_amnigena_S13_bc13__testmultiplegenomes.RAST.CDS.3026 or Lelliottia_amnigena_S13_bc13__testmultiplegenomes.RAST.CDS.2246

22. Butyryl acyl carrier protein malonyl CoA C acyltransferasedecarboxylating oxoacyl and enoyl reducing, EC 1.3.1.9, 2.3.1.86
   2 H+ + NADH + But-2-enoyl-[acyl-carrier protein] -> NAD+ + Butyryl-ACP (n-C4:0ACP)  (cytosol)
   Genes: Lelliottia_amnigena_S13_bc13__testmultiplegenomes.RAST.CDS.1100

23. 3R 3 Hydroxybutanoyl acyl carrier protein hydro lyase, EC 2.3.1.85, 2.3.1.86, 4.2.1.58
   3 Hydroxyhexanoyl acp <-> H2O + Trans Hex 2 enoyl acp  (cytosol)
   Genes: Lelliottia_amnigena_S13_bc13__testmultiplegenomes.RAST.CDS.3026 or Lelliottia_amnigena_S13_bc13__testmultiplegenomes.RAST.CDS.2246

24. Hexanoyl acyl carrier protein malonyl CoA C acyltransferasedecarboxylating oxoacyl and enoyl reducing, EC 1.3.1.9, 2.3.1.86
   H+ + NADH + Trans Hex 2 enoyl acp -> NAD+ + Hexanoyl-ACP (n-C6:0ACP)  (cytosol)
   Genes: Lelliottia_amnigena_S13_bc13__testmultiplegenomes.RAST.CDS.1100

25. 3R 3 Hydroxybutanoyl acyl carrier protein hydro lyase, EC 2.3.1.85, 2.3.1.86, 4.2.1.58
   3 Hydroxydodecanoyl acyl carrier protein <-> H2O + Trans Dodec 2 enoyl acyl carrier protein  (cytosol)
   Genes: Lelliottia_amnigena_S13_bc13__testmultiplegenomes.RAST.CDS.3026 or Lelliottia_amnigena_S13_bc13__testmultiplegenomes.RAST.CDS.2246

26. Dodecanoyl acyl carrier protein malonyl CoA C acyltransferasedecarboxylating oxoacyl and enoyl reducing, EC 1.3.1.9, 2.3.1.86
   2 H+ + NADH + Trans Dodec 2 enoyl acyl carrier protein -> NAD+ + Dodecanoyl-ACP (n-C12:0ACP)  (cytosol)
   Genes: Lelliottia_amnigena_S13_bc13__testmultiplegenomes.RAST.CDS.1100

27. 3R 3 Hydroxypalmitoyl acyl carrier protein hydro lyase, EC 2.3.1.85, 2.3.1.86, 4.2.1.61
   3R 3 Hydroxypalmitoyl acyl carrier protein <-> H2O + Trans-Hexadec-2-enoyl-[acyl-carrier protein]  (cytosol)
   Genes: Lelliottia_amnigena_S13_bc13__testmultiplegenomes.RAST.CDS.3026 or Lelliottia_amnigena_S13_bc13__testmultiplegenomes.RAST.CDS.2246

28. Hexadecanoyl acyl carrier protein malonyl CoA C acyltransferasedecarboxylating oxoacyl and enoyl reducing, EC 1.3.1.9, 2.3.1.86
   H+ + NADH + Trans-Hexadec-2-enoyl-[acyl-carrier protein] -> NAD+ + Palmitoyl-ACP (n-C16:0ACP)  (cytosol)
   Genes: Lelliottia_amnigena_S13_bc13__testmultiplegenomes.RAST.CDS.1100

29. 3R 3 Hydroxybutanoyl acyl carrier protein hydro lyase, EC 2.3.1.85, 2.3.1.86, 4.2.1.58
   3R 3 Hydroxydecanoyl acyl carrier protein <-> H2O + H+ + Trans Dec 2 enoyl acyl carrier protein  (cytosol)
   Genes: Lelliottia_amnigena_S13_bc13__testmultiplegenomes.RAST.CDS.2246

30. Decanoyl acyl carrier protein malonyl CoA C acyltransferasedecarboxylating oxoacyl and enoyl reducing, EC 1.3.1.9, 2.3.1.86
   2 H+ + NADH + Trans Dec 2 enoyl acyl carrier protein -> NAD+ + Decanoyl-ACP (n-C10:0ACP)  (cytosol)
   Genes: Lelliottia_amnigena_S13_bc13__testmultiplegenomes.RAST.CDS.1100

31. decenoyl acyl carrier protein delta2 trans delta3 cis isomerase, EC 5.3.3.14
   Trans Dec 2 enoyl acyl carrier protein <-> cis-3-Decenoyl-[acyl-carrier protein]  (cytosol)
   Genes: Lelliottia_amnigena_S13_bc13__testmultiplegenomes.RAST.CDS.2246 or Lelliottia_amnigena_S13_bc13__testmultiplegenomes.RAST.CDS.2246

32. 3R 3 Hydroxybutanoyl acyl carrier protein hydro lyase, EC 2.3.1.85, 2.3.1.86, 4.2.1.58
   3 Hydroxyoctanoyl acyl carrier protein <-> H2O + Trans Oct 2 enoyl acp  (cytosol)
   Genes: Lelliottia_amnigena_S13_bc13__testmultiplegenomes.RAST.CDS.3026 or Lelliottia_amnigena_S13_bc13__testmultiplegenomes.RAST.CDS.2246

33. Octanoyl acyl carrier protein malonyl CoA C acyltransferasedecarboxylating oxoacyl and enoyl reducing, EC 1.3.1.9, 2.3.1.86
   H+ + NADH + Trans Oct 2 enoyl acp -> NAD+ + Octanoyl-ACP (n-C8:0ACP)  (cytosol)
   Genes: Lelliottia_amnigena_S13_bc13__testmultiplegenomes.RAST.CDS.1100

34. 3R 3 Hydroxypalmitoyl acyl carrier protein hydro lyase, EC 2.3.1.85, 2.3.1.86, 4.2.1.59
   (R)-3-Hydroxytetradecanoyl-[acyl-carrier protein] <-> H2O + Trans-Tetradec-2-enoyl-[acyl-carrier protein]  (cytosol)
   Genes: Lelliottia_amnigena_S13_bc13__testmultiplegenomes.RAST.CDS.2246

35. Tetradecanoyl acyl carrier protein malonyl CoA C acyltransferasedecarboxylating oxoacyl and enoyl reducing, EC 1.3.1.9, 2.3.1.86
   2 H+ + NADH + Trans-Tetradec-2-enoyl-[acyl-carrier protein] -> NAD+ + Myristoyl-ACP (n-C14:0ACP)  (cytosol)
   Genes: Lelliottia_amnigena_S13_bc13__testmultiplegenomes.RAST.CDS.1100

Subsystem: Fatty acid biosynthesis